Organism: Yoonia vestfoldensis SMR4r, genome GCF_002158905.1 (Alphaproteobacteria); 15 of 15 orthologous groups of one pathway present.

- NuoB, NADH:ubiquinone oxidoreductase 20 kD subunit (chain B) or related Fe-S oxidoreductase (COG0377; EC 7.1.1.2): LOKVESSMR4R_RS08980 (WP_026352491.1, 176 aa)
- NuoD, NADH:ubiquinone oxidoreductase 49 kD subunit (chain D) (COG0649; EC 7.1.1.2): LOKVESSMR4R_RS08965 (WP_087207667.1, 412 aa)
- NuoK, NADH:ubiquinone oxidoreductase subunit 11 or 4L (chain K) (COG0713; EC 7.1.1.2): LOKVESSMR4R_RS08890 (WP_007205169.1, 101 aa)
- NuoA, NADH:ubiquinone oxidoreductase subunit 3 (chain A) (COG0838; EC 7.1.1.2): LOKVESSMR4R_RS08985 (WP_087207676.1, 121 aa)
- NuoJ, NADH:ubiquinone oxidoreductase subunit 6 (chain J) (COG0839; EC 7.1.1.2): LOKVESSMR4R_RS08895 (WP_087207638.1, 201 aa)
- NuoC, NADH:ubiquinone oxidoreductase 27 kD subunit (chain C) (COG0852; EC 7.1.1.2): LOKVESSMR4R_RS08975 (WP_087207674.1, 204 aa)
- NuoH, NADH:ubiquinone oxidoreductase subunit 1 (chain H) (COG1005; EC 7.1.1.2): LOKVESSMR4R_RS08910 (WP_087212909.1, 346 aa)
- NuoN, NADH:ubiquinone oxidoreductase subunit 2 (chain N) (COG1007; EC 7.1.1.2): LOKVESSMR4R_RS08875 (WP_087207632.1, 481 aa)
- NuoM, NADH:ubiquinone oxidoreductase subunit 4 (chain M) (COG1008; EC 7.1.1.2): LOKVESSMR4R_RS08880 (WP_087207634.1, 516 aa)
- NuoL, Membrane H+-translocase/NADH:ubiquinone oxidoreductase subunit 5 (chain L)/Multisubunit Na+/H+ antiporter, MnhA subunit (COG1009; EC 7.1.1.2): LOKVESSMR4R_RS06850 (WP_087206927.1, 752 aa), LOKVESSMR4R_RS08885 (WP_087207636.1, 689 aa)
- NuoG, NADH dehydrogenase/NADH:ubiquinone oxidoreductase 75 kD subunit (chain G) (COG1034; EC 7.1.1.2): LOKVESSMR4R_RS08920 (WP_087207646.1, 670 aa)
- NuoI, Formate hydrogenlyase subunit 6/NADH:ubiquinone oxidoreductase 23 kD subunit (chain I) (COG1143; EC 7.1.1.2): LOKVESSMR4R_RS02705 (WP_204248708.1, 634 aa), LOKVESSMR4R_RS08905 (WP_087207641.1, 166 aa)
- NuoF, NADH:ubiquinone oxidoreductase, NADH-binding 51 kD subunit (chain F) (COG1894; EC 7.1.1.2): LOKVESSMR4R_RS08935 (WP_087207653.1, 428 aa), LOKVESSMR4R_RS10145 (WP_087213008.1, 561 aa)
- NuoE, NADH:ubiquinone oxidoreductase 24 kD subunit (chain E) (COG1905; EC 7.1.1.2): LOKVESSMR4R_RS10145 (WP_087213008.1, 561 aa)
- NDUFA12, NADH:ubiquinone oxidoreductase NDUFA12 subunit (Leigh syndrome) (COG3761): LOKVESSMR4R_RS10105 (WP_087208053.1, 127 aa)

Pathway or system: NADH dehydrogenase.
